L-valine biosynthesis in Porcincola intestinalis

Class: Amino-acid biosynthesis. Proteins placed by automatic annotation (unreviewed entries).

Sub-pathway: L-valine from pyruvate
Step 1 of 4: acetolactate synthase (EC 2.2.1.6). Genes: ilvB (FYJ35_03810, A0A6L5X3I6), ilvN (FYJ35_10965, A0A6L5X5A8), ilvN (FYJ35_09560, A0A6L5X6X4), ilvB (FYJ35_09555, A0A6L5X8G0)
  2 pyruvate + H(+) = (2S)-2-acetolactate + CO2 [RHEA:25249]
Step 2 of 4: ketol-acid reductoisomerase (NADP(+)) (EC 1.1.1.86); ketol-acid reductoisomerase [NAD(P)(+)] (EC 1.1.1.383). Genes: ilvC (FYJ35_10970, A0A6L5XAK5)
  (2R)-2,3-dihydroxy-3-methylbutanoate + NADP(+) = (2S)-2-acetolactate + NADPH + H(+) [RHEA:22068]
  (2R,3R)-2,3-dihydroxy-3-methylpentanoate + NADP(+) = (S)-2-ethyl-2-hydroxy-3-oxobutanoate + NADPH + H(+) [RHEA:13493]
Step 3 of 4: dihydroxy-acid dehydratase (EC 4.2.1.9). Genes: ilvD (FYJ35_03815, A0A6L5X5F7)
  (2R,3R)-2,3-dihydroxy-3-methylpentanoate = (S)-3-methyl-2-oxopentanoate + H2O [RHEA:27694]
  (2R)-2,3-dihydroxy-3-methylbutanoate = 3-methyl-2-oxobutanoate + H2O [RHEA:24809]
Step 4 of 4: branched-chain-amino-acid transaminase (EC 2.6.1.42). Genes: FYJ35_07665 (A0A6L5X3Y7)
  L-leucine + 2-oxoglutarate = 4-methyl-2-oxopentanoate + L-glutamate [RHEA:18321]
  L-valine + 2-oxoglutarate = 3-methyl-2-oxobutanoate + L-glutamate [RHEA:24813]
  L-isoleucine + 2-oxoglutarate = (S)-3-methyl-2-oxopentanoate + L-glutamate [RHEA:24801]
